Organism: Edaphobacillus lindanitolerans. Proteins placed by automatic annotation (unreviewed entries).

Sub-pathway: L-seryl-tRNA(Sec) from L-serine and tRNA(Sec)
Step 1 of 1: serine--tRNA ligase (EC 6.1.1.11). Genes: serS (SAMN05428946_3059, A0A1U7PU43)
  tRNA(Sec) + L-serine + ATP = L-seryl-tRNA(Sec) + AMP + diphosphate + H(+) [RHEA:42580]
  tRNA(Ser) + L-serine + ATP = L-seryl-tRNA(Ser) + AMP + diphosphate + H(+) [RHEA:12292]

Pathway: selenocysteinyl-tRNA(Sec) biosynthesis (aminoacyl-trna biosynthesis) in Edaphobacillus lindanitolerans.
